EMBL GEMs Clostridium grantii DSM 8605: Exchange and demand reactions
Organism: Clostridium grantii DSM 8605
161 reactions.

Boundary reactions, extracellular space, both ways: D-Glucose; H2O; H+; 2-Phosphoglycolate; L-Leucine; 3'-AMP; 3'-cmp; 3'-GMP; 3-Methylbutanoic acid; 3'-UMP; 4-Hydroxybenzaldehyde; 4-Hydroxybenzoate; L-Alanine; Chloride; 5-Methylthio-D-ribose; Dextrin; L-Arabinose; Acetoacetate; Acetaldehyde; Acetate; Choline; N-Acetyl-D-mannosamine; Phosphate; Riboflavin; Ammonium; Adenine; Agmatine; L-Malate; D-Alanyl-D-alanine; D-Alanine; L-Glutamine; L-Threonine; L-Arginine; Cys-Gly; Maltose; Maltotriose; N-Acetyl-D-glucosamine(anhydrous)N-Acetylmuramic acid; Fe3+; L-Lysine; Ornithine; L-Aspartate; Potassium; L-Proline; Methanol; Butyrate (n-C4:0); Benzaldehyde; Benzoate; Calcium; 1,5-Diaminopentane; Choline sulfate; Citrate; Magnesium; Mn2+; Co2+; Zinc; Succinate; Formate; Oxalate; CO2; Coenzyme A; Cytosine; Cu2+; O2; L-Glutamate; Deoxyribose; D-Galacturonate; Ethanolamine; Ethanol; H2; Formaldehyde; Fe2+; Enterochelin; Fe-enterobactin; D-Fructose; D-Galactose; Galactomannan(n=4 repeat units mannose, alpha-1,4 man); Galactomannan (n=600 repeat units mannose, alpha-1,4 man); Galactomannan(n=6 repeat units mannose, alpha-1,4 man); Galactitol; D-Glucuronate; Beta-1,3/1,4-glucan (Barley, n=6, Glc beta1->3,4 Glc); Beta-1,3/1,4-glucan (Barley, n=4, Glc beta1->3,4 Glc); Glycine betaine; Glycolate; Glycerol; Guanine; Hydrogen sulfide; Protoheme; L-Histidine; 4-Hydroxyphenylacetate; Hypoxanthine; Taurine; L-Isoleucine; Myo-Inositol; Lactose; L-Lactate; Laminaribiose; Laminarin (n=30 repeat units, beta -1,3 glc); L-Lyxose; Maltoheptaose; D-Mannose 6-phosphate; D-Mannose; 2(alpha-D-Mannosyl)-D-glycerate; Mannotetraose; Two linked disacharide pentapeptide murein units (uncrosslinked, middle of chain); Two disacharide linked murein units, pentapeptide crosslinked tetrapeptide (A2pm->D-ala) (middle of chain); Two disacharide linked murein units, pentapeptide corsslinked tripeptide (A2pm->A2pm) (middle of chain); Three linked disacharide pentapeptide murein units (uncrosslinked, middle of chain); Three disacharide linked murein units (pentapeptide crosslinked tetrapeptide (A2pm->D-ala) tetrapeptide corsslinked tetrapeptide (A2pm->D-ala)) (middle of chain); Two disacharide linked murein units, tetrapeptide corsslinked tetrapeptide (A2pm->D-ala) (middle of chain); Three disacharide linked murein units (tetrapeptide crosslinked tetrapeptide (A2pm->D-ala) & tetrapeptide corsslinked tetrapeptide (A2pm->D-ala)) (middle of chain); Two linked disacharide pentapeptide and tetrapeptide murein units (uncrosslinked, middle of chain); Two linked disacharide tetrapeptide murein units (uncrosslinked, middle of chain); Two linked disacharide tetrapeptide and tripeptide murein units (uncrosslinked, middle of chain); Two linked disacharide pentapeptide and tripeptide murein units (uncrosslinked, middle of chain); Melibiose; L-Methionine; L Methionine S oxide; Undecaprenyl-diphospho-N-acetylmuramoyl-(N-acetylglucosamine)-L-ala-D-glu-meso-2,6-diaminopimeloyl-D-ala-D-ala; Undecaprenyl diphosphate; NMN; Nicotinamide; Nitrite; Nitrate; Nitric oxide; Undecaprenyl diphosphate galactose-rhamnose-mannose-abequose-acetyl; (R)-Pantothenate; Propanal; Propionate (n-C3:0); Putrescine; Pullulan (n=1200 repeat units, alpha-1,4 and alph-1,6 bounds); Pyruvate; Sulfate; Urate; L-Tryptophan; L-Valine; Raffinose; Spermidine; D-Ribose; L-Rhamnose; Salmochelin-S4-Fe-III; Salmochelin-S4; D-Sorbitol; Sulfur; Thymine; Toluene; Undecaprenyl phosphate; Uracil; Xanthine; Xylan (12 backbone units, 3 glcur side chain).

Boundary reactions, extracellular space, both ways: Xylan (4 backbone units, 1 glcur side chain); Xylan (8 backbone units, 2 glcur side chain); Xylotriose; D-Xylose; Xylobiose.

Boundary reactions, cytosol, leaves the system: 4-Hydroxy-benzyl alcohol; 5'-deoxyribose; Aminoacetaldehyde; Lipoate (protein bound); (2R,4S)-2-methyl-2,3,3,4-tetrahydroxytetrahydrofuran; Siroheme.